Organism: Marinobacter orientalis. Proteins placed by automatic annotation (unreviewed entries).

Sub-pathway: glutaryl-CoA from L-lysine
Step 6 of 6: dihydrolipoyllysine-residue succinyltransferase (EC 2.3.1.61). Genes: odhB (HIU99_14745, A0A7Y0REM1)
  N(6)-[(R)-dihydrolipoyl]-L-lysyl-[protein] + succinyl-CoA = N(6)-[(R)-S(8)-succinyldihydrolipoyl]-L-lysyl-[protein] + CoA [RHEA:15213]

Pathway: L-lysine degradation via saccharopine pathway (amino-acid degradation) in Marinobacter orientalis.
